Postn
Organism: Rattus norvegicus (translated from human by orthology)
Modification: phosphorylation
Evidence: text mining, prediction, high-throughput screens or automatic expansion of pathway diagrams; not curated as such by hand; the effect may be indirect

Proteins and sites reported downstream:
- Akt1: Ser473 [REACH; PMID 15093540]
- C0JPT7: Ser2144 [Sparser; PMID 34150753]
- Egfr: Tyr1196 [REACH, Sparser; PMID 24126683]
- Ptk2: Tyr397 [REACH; PMID 19695571]